Pathway: Tyrosine metabolism - Alkalibacterium sp. f15
KEGG pathway alkf00350
Organism: Alkalibacterium sp. f15 (Prokaryotes > Bacteria > Bacilli > Alkalibacterium)
Genes are placed on KEGG's reference pathway by orthology. The organism may not use every step.
Only part of this genome's gene assignments is listed here.
Class: Metabolism > Amino acid metabolism

Reactions:
3,4-Dihydroxyphenylethyleneglycol <=> 3,4-Dihydroxymandelaldehyde. 3,4-Dihydroxyphenylethyleneglycol + NAD+ <=> 3,4-Dihydroxymandelaldehyde + NADH + H+ (R04880, EC 1.1.1.1). Catalysed by acetaldehyde dehydrogenase / alcohol dehydrogenase: adhE (ACO1PF_00005).
